One subsystem of EMBL GEMs bacterium MS4, a genome-scale metabolic model of bacterium MS4: 3 reactions and 1 gene.
The model file names no subsystems; reactions are grouped by the subsystem or pathway that their identifiers have in BiGG, VMH, KEGG or MetaCyc, so a group may be only a fragment of its pathway.

1. Dihydroneopterin aldolase
   Dihydroneopterin -> Glycolaldehyde + 2 Amino 4 hydroxy 6 hydroxymethyl 7 8 dihydropteridine  (cytosol)

2. Dihydropteroate synthase
   4-Aminobenzoate + 2 Amino 4 hydroxy 6 hydroxymethyl 7 8 dihydropteridine -> Dihydropteroate + H2O  (cytosol)
   Genes: WP_038321943.1

3. PABB, EC 2.6.1.85
   Chorismate + Ammonium -> 4-amino-4-deoxychorismate + H2O  (cytosol)

Subsystem: Folate biosynthesis